Organism: Solanum tuberosum
Source: MapMan bin assignment (PLAZA 5.0)

Genes assigned to this bin (1):
- PGSC0003DMG400005571

MapMan bin: Cellular respiration > oxidative phosphorylation > NADH dehydrogenase complex > non-core modules > beta subcomplex > component NDUFB9
Identifier: 2.4.1.4.2.7
Parent bin: Cellular respiration > oxidative phosphorylation > NADH dehydrogenase complex > non-core modules > beta subcomplex
